AGORA2 Brachybacterium paraconglomeratum LC44: Lysine metabolism
Organism: Brachybacterium paraconglomeratum LC44
9 reactions and 11 genes.

reaction | equation | compartment | EC | gene rule | PMID
4HTHDS: 4-hydroxy-tetrahydrodipicolinate synthase | L-Aspartate 4-semialdehyde + Pyruvate ⇌ 4-hydroxy-tetrahydrodipicolinate + H2O + H+ | cytosol | - | 1064537.3.2314.peg or 1064537.3.459.peg | -
4HTHDR: 4-hydroxy-tetrahydrodipicolinate reductase | 4-hydroxy-tetrahydrodipicolinate + H+ + NADH ⇌ H2O + NAD+ + 2,3,4,5-Tetrahydrodipicolinate | cytosol | - | 1064537.3.2308.peg | -
THDPS: tetrahydrodipicolinate succinylase | H2O + Succinyl-CoA + 2,3,4,5-Tetrahydrodipicolinate → CoA + N-Succinyl-2-L-amino-6-oxoheptanedioate | cytosol | 2.3.1.117 | 1064537.3.2388.peg | -
SDPTA: succinyldiaminopimelate transaminase | 2-Oxoglutarate + N-Succinyl-LL-2,6-diaminoheptanedioate ⇌ L-glutamate + N-Succinyl-2-L-amino-6-oxoheptanedioate | cytosol | 2.6.1.17 | 1064537.3.2382_9.peg | -
ACCOALYS2: Lysine biosynthesis AAA pathway 2/AcetylCoA to Lysine | N2-Acetyl-L-aminoadipyl-delta-phosphate + NADPH → N2-Acetyl-L-aminoadipate semialdehyde + NADP+ + phosphate | cytosol | - | g.23654.CDS.52 | -
DAPDA: N-acetyl-L,L-diaminopimelate deacetylase | H2O + N6-Acetyl-LL-2,6-diaminoheptanedioate ⇌ LL-2,6-Diaminoheptanedioate + Acetate | cytosol | 3.5.1.47 | 1064537.3.2330_17.peg | -
DAPE: diaminopimelate epimerase | LL-2,6-Diaminoheptanedioate ⇌ meso-2,6-Diaminoheptanedioate | cytosol | 5.1.1.7 | 1064537.3.589.peg | -
DAPDC: diaminopimelate decarboxylase | meso-2,6-Diaminoheptanedioate + H+ → CO2 + L-lysine | cytosol | 4.1.1.20 | g.23654.CDS.237 or g.23654.CDS.1527 | -
SDPDS: succinyl-diaminopimelate desuccinylase | H2O + N-Succinyl-LL-2,6-diaminoheptanedioate → LL-2,6-Diaminoheptanedioate + Succinate | cytosol | 3.5.1.18 | 1064537.3.2392.peg | -

Genes: 1064537.3.2308.peg, 1064537.3.2314.peg, 1064537.3.459.peg, g.23654.CDS.52, 1064537.3.2330_17.peg, g.23654.CDS.237, g.23654.CDS.1527, 1064537.3.589.peg, 1064537.3.2392.peg, 1064537.3.2382_9.peg, 1064537.3.2388.peg